Protein biosynthesis > ribosome biogenesis > large ribosomal subunit (LSU) > LSU proteome > component RPL36
Chlamydomonas reinhardtii, MapMan bin assignment (PLAZA 5.0)

Identifier: 17.1.2.1.37
Parent bin: Protein biosynthesis > ribosome biogenesis > large ribosomal subunit (LSU) > LSU proteome

Genes assigned to this bin (1):
- CHLRE_12g484050v5 (uncharacterized protein)
